# External stimuli response > light > UV-A/blue light > cryptochrome-mediated photoperception > cryptochrome photoreceptor (CRY)

Organism: Populus trichocarpa
Source: MapMan bin assignment (PLAZA 5.0)

Genes assigned to this bin (5):
- LOC18100781 (cryptochrome DASH, chloroplastic/mitochondrial)
- LOC18102473 (cryptochrome-1)
- LOC7486597 (cryptochrome-1)
- LOC7495156 (cryptochrome-1)
- Potri.008G166632

Identifier: 26.1.2.1.1
Parent bin: External stimuli response > light > UV-A/blue light > cryptochrome-mediated photoperception
